Organism: Lotus japonicus
Source: MapMan bin assignment (MapMan store resource 543)

Genes assigned to this bin (1):
- lotjagi3g1v0001200

MapMan bin: External stimuli response > damage > Pep-elicitor peptide receptor kinase (PEPR)
Identifier: 26.8.2
Parent bin: External stimuli response > damage
